Ubiquinone biosynthesis in Loa loa

Class: Cofactor biosynthesis. Proteins placed by automatic annotation (unreviewed entries).

Member: 2-methoxy-6-polyprenyl-1,4-benzoquinol methylase (EC 2.1.1.201). Genes: A0A1I7VU94
  a 2-methoxy-6-(all-trans-polyprenyl)benzene-1,4-diol + S-adenosyl-L-methionine = a 5-methoxy-2-methyl-3-(all-trans-polyprenyl)benzene-1,4-diol + S-adenosyl-L-homocysteine + H(+) [RHEA:28286]
Member: 3-demethylubiquinol 3-O-methyltransferase (EC 2.1.1.64); polyprenyldihydroxybenzoate methyltransferase (EC 2.1.1.114). Genes: A0A1I7VH76
  a 3-demethylubiquinol + S-adenosyl-L-methionine = a ubiquinol + S-adenosyl-L-homocysteine + H(+) [RHEA:44380]
  a 3-demethylubiquinone + S-adenosyl-L-methionine = a ubiquinone + S-adenosyl-L-homocysteine [RHEA:81215]
  a 3,4-dihydroxy-5-(all-trans-polyprenyl)benzoate + S-adenosyl-L-methionine = a 4-hydroxy-3-methoxy-5-(all-trans-polyprenyl)benzoate + S-adenosyl-L-homocysteine + H(+) [RHEA:44452]
Member: 4-hydroxybenzoate polyprenyltransferase (EC 2.5.1.39). Genes: A0A1I7VKL4
  an all-trans-polyprenyl diphosphate + 4-hydroxybenzoate = a 4-hydroxy-3-(all-trans-polyprenyl)benzoate + diphosphate [RHEA:44504]
  all-trans-decaprenyl diphosphate + 4-hydroxybenzoate = 4-hydroxy-3-(all-trans-decaprenyl)benzoate + diphosphate [RHEA:44564]
  all-trans-nonaprenyl diphosphate + 4-hydroxybenzoate = 4-hydroxy-3-(all-trans-nonaprenyl)benzoate + diphosphate [RHEA:17709]
Member: 3-demethoxyubiquinol 3-hydroxylase (EC 1.14.99.60). Genes: LOAG_17300 (A0A1I7VGI6)
  a 5-methoxy-2-methyl-3-(all-trans-polyprenyl)benzene-1,4-diol + AH2 + O2 = a 3-demethylubiquinol + A + H2O [RHEA:50908]
Member: 4-hydroxy-3-methoxy-5-polyprenylbenzoate decarboxylase (EC 4.1.1.130). Genes: A0A1I7VTP9
  a 4-hydroxy-3-methoxy-5-(all-trans-polyprenyl)benzoate + H(+) = a 2-methoxy-6-(all-trans-polyprenyl)phenol + CO2 [RHEA:81179]
